Menaquinone biosynthesis in Corynebacterium heidelbergense

Class: Quinol/quinone metabolism. Proteins placed by automatic annotation (unreviewed entries).

Sub-pathway: menaquinol from 1,4-dihydroxy-2-naphthoate
Step 1 of 2: 1,4-dihydroxy-2-naphthoate polyprenyltransferase (EC 2.5.1.74). Genes: menA (DLJ54_04385, A0A364V6G1)
  an all-trans-polyprenyl diphosphate + 1,4-dihydroxy-2-naphthoate + H(+) = a 2-demethylmenaquinol + CO2 + diphosphate [RHEA:26478]
Step 2 of 2: demethylmenaquinone methyltransferase (EC 2.1.1.163). Genes: menG (DLJ54_04425, A0A364V6E2)
  a 2-demethylmenaquinol + S-adenosyl-L-methionine = a menaquinol + S-adenosyl-L-homocysteine + H(+) [RHEA:42640]

Not placed at a step:
Member: 2-succinyl-5-enolpyruvyl-6-hydroxy-3-cyclohexene-1-carboxylic-acid synthase (EC 2.2.1.9). Genes: menD (DLJ54_04410, A0A364V6E6)
  isochorismate + 2-oxoglutarate + H(+) = 5-enolpyruvoyl-6-hydroxy-2-succinyl-cyclohex-3-ene-1-carboxylate + CO2 [RHEA:25593]
Member: 1,4-dihydroxy-2-naphthoyl-CoA synthase (EC 4.1.3.36). Genes: menB (DLJ54_04400, A0A364V6H0)
  2-succinylbenzoyl-CoA + H(+) = 1,4-dihydroxy-2-naphthoyl-CoA + H2O [RHEA:26562]
